7,8-dihydroneopterin triphosphate biosynthesis in Rubripirellula tenax

Class: Cofactor biosynthesis. Proteins placed by automatic annotation (unreviewed entries).

Sub-pathway: 7,8-dihydroneopterin triphosphate from GTP
Step 1 of 1: GTP cyclohydrolase I (EC 3.5.4.16). Genes: folE (Poly51_11930, A0A5C6FAC9)
  GTP + H2O = 7,8-dihydroneopterin 3'-triphosphate + formate + H(+) [RHEA:17473]
